Tetrahydrobiopterin biosynthesis in Ifrita kowaldi

Class: Cofactor biosynthesis. Proteins placed by automatic annotation (unreviewed entries).

Other members. Genes: Pts (IFRKOW_R11101, A0A7K6PAG5)
